# Riboflavin metabolism - Sulfuriroseicoccus oceanibius
KEGG pathway soa00740
Organism: Sulfuriroseicoccus oceanibius (Prokaryotes > Bacteria > Verrucomicrobiota > Sulfuriroseicoccus)
The steps and any description are KEGG's general ones. This genome's genes are matched to them by orthology.
Class: Metabolism > Metabolism of cofactors and vitamins

[Riboflavin biosynthesis, plants and bacteria, GTP => riboflavin/FMN/FAD (module M00125, partly present)]
Step 1: GTP => 2,5-Diamino-6-(5-phospho-D-ribosylamino)pyrimidin-4(3H)-one. GTP + 4 H2O <=> Formate + 2,5-Diamino-6-(5-phospho-D-ribosylamino)pyrimidin-4(3H)-one + 2 Orthophosphate (R00425, EC 3.5.4.25). Catalysed by 3,4-dihydroxy 2-butanone 4-phosphate synthase / GTP cyclohydrolase II: G3M56_007030.
Step 2: 2,5-Diamino-6-(5-phospho-D-ribosylamino)pyrimidin-4(3H)-one => 5-Amino-6-(5'-phosphoribosylamino)uracil. 2,5-Diamino-6-(5-phospho-D-ribosylamino)pyrimidin-4(3H)-one + H2O <=> 5-Amino-6-(5'-phosphoribosylamino)uracil + Ammonia (R03459, EC 3.5.4.26). Catalysed by diaminohydroxyphosphoribosylaminopyrimidine deaminase / 5-amino-6-(5-phosphoribosylamino)uracil reductase: ribD (G3M56_003390).
Step 3: 5-Amino-6-(5'-phosphoribosylamino)uracil => 5-Amino-6-(5'-phospho-D-ribitylamino)uracil. 5-Amino-6-(5'-phospho-D-ribitylamino)uracil + NADP+ <=> 5-Amino-6-(5'-phosphoribosylamino)uracil + NADPH + H+ (R03458, EC 1.1.1.193). Catalysed by diaminohydroxyphosphoribosylaminopyrimidine deaminase / 5-amino-6-(5-phosphoribosylamino)uracil reductase: ribD.
Step 4: 5-Amino-6-(5'-phospho-D-ribitylamino)uracil => 5-Amino-6-(1-D-ribitylamino)uracil. Reaction R07280. No gene is listed for this step.
Step 5: New starting compound: D-Ribulose 5-phosphate => L-3,4-Dihydroxybutan-2-one 4-phosphate. D-Ribulose 5-phosphate <=> L-3,4-Dihydroxybutan-2-one 4-phosphate + Formate (R07281, EC 4.1.99.12). Catalysed by 3,4-dihydroxy 2-butanone 4-phosphate synthase / GTP cyclohydrolase II: G3M56_007030.
Step 6: 5-Amino-6-(1-D-ribitylamino)uracil + L-3,4-Dihydroxybutan-2-one 4-phosphate => 6,7-Dimethyl-8-(D-ribityl)lumazine. 5-Amino-6-(1-D-ribitylamino)uracil + L-3,4-Dihydroxybutan-2-one 4-phosphate <=> 6,7-Dimethyl-8-(D-ribityl)lumazine + 2 H2O + Orthophosphate (R04457, EC 2.5.1.78). Catalysed by 6,7-dimethyl-8-ribityllumazine synthase: ribH (G3M56_007830).
Step 7: 6,7-Dimethyl-8-(D-ribityl)lumazine => Riboflavin. 2 6,7-Dimethyl-8-(D-ribityl)lumazine <=> Riboflavin + 5-Amino-6-(1-D-ribitylamino)uracil (R00066, EC 2.5.1.9). Catalysed by riboflavin synthase: G3M56_006865.
Step 8: Riboflavin => FMN. ATP + Riboflavin <=> ADP + FMN (R00549, EC 2.7.1.26). Catalysed by riboflavin kinase / FMN adenylyltransferase: G3M56_012790.
Step 9: FMN => FAD. ATP + FMN <=> Diphosphate + FAD (R00161, EC 2.7.7.2). Catalysed by riboflavin kinase / FMN adenylyltransferase: G3M56_012790.

[Further reactions]
* 2,5-Diamino-6-(5-phospho-D-ribosylamino)pyrimidin-4(3H)-one => 2,5-Diamino-6-(5-phospho-D-ribitylamino)pyrimidin-4(3H)-one. 2,5-Diamino-6-(5-phospho-D-ribosylamino)pyrimidin-4(3H)-one + NADH + H+ <=> 2,5-Diamino-6-(5-phospho-D-ribitylamino)pyrimidin-4(3H)-one + NAD+ (R09375, EC 1.1.1.302). Catalysed by 2,5-diamino-6-(ribosylamino)-4(3H)-pyrimidinone 5'-phosphate reductase: G3M56_007980.
* 2,5-Diamino-6-(5-phospho-D-ribosylamino)pyrimidin-4(3H)-one => 2,5-Diamino-6-(5-phospho-D-ribitylamino)pyrimidin-4(3H)-one. 2,5-Diamino-6-(5-phospho-D-ribosylamino)pyrimidin-4(3H)-one + NADPH + H+ <=> 2,5-Diamino-6-(5-phospho-D-ribitylamino)pyrimidin-4(3H)-one + NADP+ (R09376, EC 1.1.1.302). Catalysed by 2,5-diamino-6-(ribosylamino)-4(3H)-pyrimidinone 5'-phosphate reductase: G3M56_007980.
* Dimethylallyl diphosphate => Dimethylallyl phosphate. Dimethylallyl diphosphate + H2O <=> Dimethylallyl phosphate + Orthophosphate (R12896, EC 3.6.1.-). Catalysed by ADP-ribose diphosphatase: G3M56_005050.

[Compounds on the reference map, across all species]
FAD; GTP; FMN; D-Ribulose 5-phosphate; Dimethylallyl diphosphate; Riboflavin; Ribitol; Reduced riboflavin; 5-Amino-6-(5'-phosphoribosylamino)uracil; 2,5-Diamino-6-(5-phospho-D-ribosylamino)pyrimidin-4(3H)-one; FADH2; Prenol; Lumichrome; Reduced FMN; Dimethylbenzimidazole; 6,7-Dimethyl-8-(D-ribityl)lumazine; 5-Amino-6-(5'-phospho-D-ribitylamino)uracil; 5-Amino-6-(1-D-ribitylamino)uracil; 7-Hydroxy-6-methyl-8-ribityllumazine; L-3,4-Dihydroxybutan-2-one 4-phosphate; 2-Amino-5-formylamino-6-(5-phospho-D-ribosylamino)pyrimidin-4(3H)-one; 2,5-Diamino-6-(5-phospho-D-ribitylamino)pyrimidin-4(3H)-one; Dimethylallyl phosphate; Prenylated FMNH2

[Related pathways]
* Pentose phosphate pathway; Pentose and glucuronate interconversions; Purine metabolism; Porphyrin metabolism; Terpenoid backbone biosynthesis
